A KEGG organism pathway
Organism: Rossellomorea aquimaris (Prokaryotes > Bacteria > Bacilli > Rossellomorea)
Derived from the reference map by orthology, which does not show that the pathway is active here.

## Reaction sequence 1
1) Acetyl-CoA <=> Acetyl phosphate. Acetyl-CoA + Orthophosphate <=> CoA + Acetyl phosphate (R00230, EC 2.3.1.8). Catalysed by phosphate acetyltransferase: pta (U9J35_21940).
2) Acetyl phosphate <=> Acetate. ATP + Acetate <=> ADP + Acetyl phosphate (R00315, EC 2.7.2.1). Catalysed by acetate kinase: U9J35_17660.

## Reaction sequence 2 (genes listed for only part of it)
1) Acetyl-CoA => Pyruvate. 2 Reduced ferredoxin + Acetyl-CoA + CO2 + 2 H+ <=> 2 Oxidized ferredoxin + Pyruvate + CoA (R01196, EC 1.2.7.11). Catalysed by 2-oxoglutarate/2-oxoacid ferredoxin oxidoreductase subunit alpha: U9J35_10270; 2-oxoglutarate/2-oxoacid ferredoxin oxidoreductase subunit beta: U9J35_10275.
2) Pyruvate => Phosphoenolpyruvate. Reaction R00199 or R00206. No gene is listed for this step.
3) Phosphoenolpyruvate => Oxaloacetate. Reaction R00345. No gene is listed for this step.
- Alternative to steps 2-3: Pyruvate => Oxaloacetate. ATP + Pyruvate + HCO3- <=> ADP + Orthophosphate + Oxaloacetate (R00344, EC 6.4.1.1). Catalysed by pyruvate carboxylase: pyc (U9J35_09180).
4) Oxaloacetate => (S)-Malate. (S)-Malate + NAD+ <=> Oxaloacetate + NADH + H+ (R00342, EC 1.1.1.37). Catalysed by malate dehydrogenase: mdh (U9J35_16680).
5) (S)-Malate <=> Fumarate. (S)-Malate <=> Fumarate + H2O (R01082, EC 4.2.1.2). Catalysed by fumarate hydratase, class I: U9J35_03155; fumarate hydratase, class II: fumC (U9J35_07475).
6) Fumarate <=> Succinate. Quinone + Succinate <=> Hydroquinone + Fumarate (R02164, EC 1.3.5.1). Catalysed by succinate dehydrogenase flavoprotein subunit: sdhA (U9J35_16405); succinate dehydrogenase iron-sulfur subunit: sdhB (U9J35_16400); succinate dehydrogenase cytochrome b subunit: U9J35_16410.
7) Succinate => Succinyl-CoA. ATP + Succinate + CoA <=> ADP + Orthophosphate + Succinyl-CoA (R00405, EC 6.2.1.5). Catalysed by succinyl-CoA synthetase alpha subunit: sucD (U9J35_09810); succinyl-CoA synthetase beta subunit: sucC (U9J35_09805).
8) Succinyl-CoA => 2-Oxoglutarate. 2 Reduced ferredoxin + Succinyl-CoA + CO2 + 2 H+ <=> 2 Oxidized ferredoxin + 2-Oxoglutarate + CoA (R01197, EC 1.2.7.11, 1.2.7.3). Catalysed by 2-oxoglutarate/2-oxoacid ferredoxin oxidoreductase subunit alpha: U9J35_10270; 2-oxoglutarate/2-oxoacid ferredoxin oxidoreductase subunit beta: U9J35_10275.
9) 2-Oxoglutarate => Isocitrate. Isocitrate + NADP+ <=> 2-Oxoglutarate + CO2 + NADPH + H+ (R00267, EC 1.1.1.42). Catalysed by isocitrate dehydrogenase: icd (U9J35_16685).
10) Isocitrate => cis-Aconitate. Isocitrate <=> cis-Aconitate + H2O (R01900, EC 4.2.1.3). Catalysed by aconitate hydratase A / 2-methylisocitrate dehydratase: acnA (U9J35_12105).
11) cis-Aconitate => Citrate. Citrate <=> cis-Aconitate + H2O (R01325, EC 4.2.1.3). Catalysed by aconitate hydratase A / 2-methylisocitrate dehydratase: acnA.
12) Citrate => (3S)-Citryl-CoA. Reaction R01322. No gene is listed for this step.
13) (3S)-Citryl-CoA => Oxaloacetate + Acetyl-CoA. Reaction R00354. No gene is listed for this step.

## Further reactions
- Acetyl-CoA => Malonyl-CoA. ATP + Acetyl-CoA + HCO3- <=> ADP + Orthophosphate + Malonyl-CoA (R00742, EC 6.4.1.2). Catalysed by acetyl-CoA carboxylase, biotin carboxylase subunit: U9J35_09355, accC (U9J35_14980); acetyl-CoA carboxylase carboxyl transferase subunit alpha: accA (U9J35_16720); acetyl-CoA carboxylase carboxyl transferase subunit beta: accD (U9J35_16725); acetyl-CoA carboxylase biotin carboxyl carrier protein: U9J35_09360, accB (U9J35_14985).
- (S)-Methylmalonyl-CoA => (R)-Methylmalonyl-CoA. (R)-Methylmalonyl-CoA <=> (S)-Methylmalonyl-CoA (R02765, EC 5.1.99.1). Catalysed by methylmalonyl-CoA/ethylmalonyl-CoA epimerase: mce (U9J35_05215), mce (U9J35_14800).
- (R)-Methylmalonyl-CoA <=> Succinyl-CoA (R00833, EC 5.4.99.2). Catalysed by methylmalonyl-CoA mutase: scpA (U9J35_14845), U9J35_14850.
- Acetoacetyl-CoA => Acetyl-CoA. 2 Acetyl-CoA <=> CoA + Acetoacetyl-CoA (R00238, EC 2.3.1.9). Catalysed by acetyl-CoA C-acetyltransferase: U9J35_14645, U9J35_21840.
- Formate + Tetrahydrofolate => 10-Formyltetrahydrofolate. Tetrahydrofolate + Formate + ATP <=> ADP + Orthophosphate + 10-Formyltetrahydrofolate (R00943, EC 6.3.4.3). Catalysed by formate--tetrahydrofolate ligase: U9J35_13790.
- 10-Formyltetrahydrofolate => 5,10-Methenyltetrahydrofolate. 5,10-Methenyltetrahydrofolate + H2O <=> 10-Formyltetrahydrofolate + H+ (R01655, EC 3.5.4.9). Catalysed by methylenetetrahydrofolate dehydrogenase (NADP+) / methenyltetrahydrofolate cyclohydrolase: folD (U9J35_14965), U9J35_22165.
- 5,10-Methenyltetrahydrofolate => 5,10-Methylenetetrahydrofolate. 5,10-Methylenetetrahydrofolate + NADP+ <=> 5,10-Methenyltetrahydrofolate + NADPH (R01220, EC 1.5.1.5). Catalysed by methylenetetrahydrofolate dehydrogenase (NADP+) / methenyltetrahydrofolate cyclohydrolase: folD, U9J35_22165.
- Acetate => Acetyl-CoA. ATP + Acetate + CoA <=> AMP + Diphosphate + Acetyl-CoA (R00235, EC 6.2.1.1). Catalysed by acetyl-CoA synthetase: U9J35_17710, acsA (U9J35_17785).

This pathway is Carbon fixation pathways in prokaryotes - Rossellomorea aquimaris.
KEGG pathway raz00720
Class: Metabolism > Energy metabolism

Carbon fixation is an important pathway for autotrophs living in various environments. Plants and cyanobacteria fix CO2 as organic compounds using solar energy mainly by the reductive pentose phosphate cycle (also called Calvin cycle, Calvin-Benson cycle, or Calvin-Benson-Bassham cycle). There are, at least, five additional carbon fixation pathways known to exist in autotrophic bacteria and archaea, which differ in reducing compounds, energy source, and oxygen sensitivity of enzymes. (i) The reductive citric acid cycle (Arnon-Buchanan cycle) is found in microaerophiles and anaerobes, such as green sulfur bacteria. In one complete turn of this cycle, four molecules of CO2 are fixed by the enzymes that are sensitive to oxygen, resulting in the production of one molecule of oxaloacetate, which is itself an intermediate of the cycle. (ii) The reductive acetyl-CoA pathway (Wood-Ljungdahl pathway) is found in strictly anaerobic bacteria and archaea (Proteobacteria, Planctomycetes, Spirochaetes, and Euryarchaeota), some of which are methane-forming. A bifunctional enzyme, carbon monoxide dehydrogenase/acetyl-CoA synthase, catalyzes the reactions from CO2 to CO and from CO2 to a methyl group, and then to generate acetyl-CoA. (iii) The 3-hydroxypropionate bicycle is found in some green non-sulphur bacteria of the family Chloroflexaceae. In one complete turn of this bicycle, three molecules of bicarbonate are converted into one molecule of pyruvate. In addition, this bicycle provides the secondary benefit of useful intermediates for biosynthesis: acetyl-CoA, glyoxylate, and succinyl-CoA. (iv) The hydroxypropionate-hydroxybutyrate cycle is found in aerobic Crenarchaeota, Acidianus, Metallosphaera, and Sulfolobales. Some of the intermediates and the carboxylation reactions are the same as in the 3-hydroxypropionate bicycle. One complete turn of this cycle generates two molecules of acetyl-CoA, one of which is reutilized in the the cycle and the other is removed for cell material biosynthesis. (v) The dicarboxylate-hydroxybutyrate cycle was named after its intermediates: succinate (a kind of dicarboxylate) and hydroxybutyrate. This cycle has been found only in Ignicoccus hospitals, a strictly anaerobic hyperthermophilic archaea. Recent genome study suggests that this cycle may exist in Desulfurococcales (to which Ignicoccus belongs) and Thermoproteales (a taxon close to the origin of archaea). The first half of the cycle, from acetyl-CoA to succinate-CoA, corresponds to the reductive citric acid cycle and the latter half of the cycle, from succinate-CoA to two molecules of acetyl-CoA, corresponds to the hydroxypropionate-hydroxybutyrate cycle.

## Modules complete in this genome
- Phosphate acetyltransferase-acetate kinase pathway, acetyl-CoA => acetate (M00579)
